A KEGG organism pathway
Organism: Actinobacillus lignieresii (Prokaryotes > Bacteria > other Gammaproteobacteria > Actinobacillus)
Derived from the reference map by orthology, which does not show that the pathway is active here.

## Reactions
Nicotinate D-ribonucleotide <=> Deamino-NAD+. ATP + Nicotinate D-ribonucleotide <=> Diphosphate + Deamino-NAD+ (R03005, EC 2.7.7.1). Catalysed by HTH-type transcriptional regulator, transcriptional repressor of NAD biosynthesis genes: nadR (NCTC10568_00048).
Nicotinate D-ribonucleotide => Nicotinate D-ribonucleoside. Nicotinate D-ribonucleotide + H2O <=> Nicotinate D-ribonucleoside + Orthophosphate (R03346, EC 3.1.3.5). Catalysed by 5'/3'-nucleotidase: surE (NCTC10568_02323); 5'-nucleotidase / UDP-sugar diphosphatase: ushA (NCTC10568_00635).
Nicotinate D-ribonucleoside <=> Nicotinate. Nicotinate D-ribonucleoside + Orthophosphate <=> Nicotinate + alpha-D-Ribose 1-phosphate + H+ (R02295, EC 2.4.2.1). Catalysed by purine-nucleoside phosphorylase: deoD (NCTC10568_00286).
Deamino-NAD+ => Nicotinate D-ribonucleotide. Deamino-NAD+ + H2O <=> AMP + Nicotinate D-ribonucleotide (R03004, EC 3.6.1.22, 3.6.1.9). Catalysed by NAD+ diphosphatase: nudC (NCTC10568_00097); nucleoside triphosphate diphosphatase: mazG (NCTC10568_00825).
NAD+ => Nicotinamide D-ribonucleotide. NAD+ + H2O <=> AMP + Nicotinamide D-ribonucleotide (R00103, EC 3.6.1.22, 3.6.1.9). Catalysed by NAD+ diphosphatase: nudC; nucleoside triphosphate diphosphatase: mazG.
Nicotinamide D-ribonucleotide <=> NAD+. ATP + Nicotinamide D-ribonucleotide <=> Diphosphate + NAD+ (R00137, EC 2.7.7.1). Catalysed by HTH-type transcriptional regulator, transcriptional repressor of NAD biosynthesis genes: nadR.
NAD+ => NADP+. ATP + NAD+ <=> ADP + NADP+ (R00104, EC 2.7.1.23). Catalysed by NAD+ kinase: ppnK (NCTC10568_01332).
NAD+ <=> NADP+. NADPH + NAD+ + H+ <=> NADP+ + NADH + H+ (R13176, EC 7.1.1.1). Catalysed by proton-translocating NAD(P)+ transhydrogenase subunit alpha: pntA (NCTC10568_00505); proton-translocating NAD(P)+ transhydrogenase subunit beta: pntB (NCTC10568_00506).
Nicotinamide D-ribonucleotide <=> Nicotinamide. Nicotinamide D-ribonucleotide + Diphosphate <=> Nicotinamide + 5-Phospho-alpha-D-ribose 1-diphosphate (R01271, EC 2.4.2.12). Catalysed by nicotinamide phosphoribosyltransferase: NCTC10568_00809.
Nicotinamide D-ribonucleotide => Nicotinamide-beta-riboside. Nicotinamide D-ribonucleotide + H2O <=> Nicotinamide-beta-riboside + Orthophosphate (R02323, EC 3.1.3.5). Catalysed by 5'/3'-nucleotidase: surE; 5'-nucleotidase / UDP-sugar diphosphatase: ushA.
Nicotinamide-beta-riboside <=> Nicotinamide. Nicotinamide-beta-riboside + Orthophosphate <=> Nicotinamide + alpha-D-Ribose 1-phosphate (R02294, EC 2.4.2.1). Catalysed by purine-nucleoside phosphorylase: deoD.
Nicotinamide-beta-riboside => Nicotinamide D-ribonucleotide. ATP + Nicotinamide-beta-riboside <=> ADP + Nicotinamide D-ribonucleotide (R02324, EC 2.7.1.22). Catalysed by HTH-type transcriptional regulator, transcriptional repressor of NAD biosynthesis genes: nadR.

The pathway described above: Nicotinate and nicotinamide metabolism - Actinobacillus lignieresii
KEGG pathway alig00760
Class: Metabolism > Metabolism of cofactors and vitamins
